EMBL GEMs Neomicrococcus aestuarii B18: Folate Metabolism
Organism: Neomicrococcus aestuarii B18
12 reactions and 12 genes.
The model file names no subsystems; reactions are grouped by the subsystem or pathway that their identifiers have in BiGG, VMH, KEGG or MetaCyc, so a group may be only a fragment of its pathway.

1. Folate reductase, EC 1.5.1.3
   NADPH + Folate → 7,8-Dihydrofolate + NADP+  (cytosol)
   Genes: WP_071894933.1

2. Glycolaldehyde dehydrogenase, EC 1.2.1.21
   Glycolaldehyde + H2O + NAD+ → Glycolate + 2 H+ + NADH  (cytosol)
   Genes: WP_084637168.1 or WP_084637204.1

3. 2-amino-4-hydroxy-6-hydroxymethyldihydropteridine diphosphokinase
   ATP + 2 Amino 4 hydroxy 6 hydroxymethyl 7 8 dihydropteridine → AMP + H+ + 2 Amino 4 hydroxy 6 hydroxymethyl 7 8 dihydropteridine diphosphate  (cytosol)
   Genes: WP_071894400.1

4. Dihydropteroate synthase, EC 2.5.1.15
   4-Aminobenzoate + 2 Amino 4 hydroxy 6 hydroxymethyl 7 8 dihydropteridine diphosphate → Dihydropteroate + Diphosphate  (cytosol)
   Genes: WP_071893124.1 or WP_071894400.1 or WP_071894401.1

5. Aminomethyltransferase, EC 2.1.2.10
   5-Formyltetrahydrofolate + H+ → H2O + 5,10-Methenyltetrahydrofolate  (cytosol)
   Genes: WP_071894778.1

6. Methenyltetrahydrofolate cyclohydrolase, EC 3.5.4.9
   H2O + 5,10-Methenyltetrahydrofolate ⇌ 10-Formyltetrahydrofolate + H+  (cytosol)
   Genes: WP_071894046.1 or WP_071895300.1

7. Formyltetrahydrofolate deformylase, EC 3.5.1.10
   10-Formyltetrahydrofolate + H2O → Formate + H+ + 5,6,7,8-Tetrahydrofolate  (cytosol)
   Genes: WP_071895357.1

8. Glycine Cleavage System, EC 2.1.2.10
   Glycine + NAD+ + 5,6,7,8-Tetrahydrofolate → CO2 + 5,10-Methylenetetrahydrofolate + NADH + Ammonium  (cytosol)
   Genes: WP_071894779.1

9. Methylenetetrahydrofolate dehydrogenase (NADP), EC 1.5.1.5
   5,10-Methylenetetrahydrofolate + NADP+ ⇌ 5,10-Methenyltetrahydrofolate + NADPH  (cytosol)
   Genes: WP_071894046.1

10. Tetrahydrofolate aminomethyltransferase, EC 2.1.2.10
   H2O + 5,10-Methenyltetrahydrofolate → 5-Formyltetrahydrofolate + H+  (cytosol)

11. Methylenetetrahydrofolate dehydrogenase  NAD, EC 1.5.1.15
   5,10-Methylenetetrahydrofolate + NAD+ → 5,10-Methenyltetrahydrofolate + NADH  (cytosol)
   Genes: WP_071894046.1

12. 5 10 methylenetetrahydrofolatereductase  NADPH, EC 1.5.1.20
   2 H+ + 5,10-Methylenetetrahydrofolate + NADPH → 5-Methyltetrahydrofolate + NADP+  (cytosol)
   Genes: WP_071894751.1